Riboflavin biosynthesis in Xylaria hypoxylon

Class: Cofactor biosynthesis. Proteins placed by automatic annotation (unreviewed entries).

Sub-pathway: 2-hydroxy-3-oxobutyl phosphate from D-ribulose 5-phosphate
Step 1 of 1: 3,4-dihydroxy-2-butanone-4-phosphate synthase (EC 4.1.99.12). Genes: E0Z10_g7122 (A0A4Z0YZ27)
  D-ribulose 5-phosphate = (2S)-2-hydroxy-3-oxobutyl phosphate + formate + H(+) [RHEA:18457]

Sub-pathway: riboflavin from 2-hydroxy-3-oxobutyl phosphate and 5-amino-6-(D-ribitylamino)uracil
Step 1 of 2: 6,7-dimethyl-8-ribityllumazine synthase (EC 2.5.1.78). Genes: E0Z10_g7727 (A0A4Z0YNM9)
  (2S)-2-hydroxy-3-oxobutyl phosphate + 5-amino-6-(D-ribitylamino)uracil = 6,7-dimethyl-8-(1-D-ribityl)lumazine + phosphate + 2 H2O + H(+) [RHEA:26152]
